Inositol phosphate metabolism in Clostridium bolteae ATCC BAA 613
Subsystem of AGORA2 Clostridium bolteae ATCC BAA 613, a genome-scale metabolic model of Clostridium bolteae ATCC BAA 613, version 2.01. It holds 6 reactions and 3 genes.

reaction | equation | compartment | EC | gene rule | PMID
5-deoxy-glucuronate isomerase (EC 5.3.1.-) | 5-Deoxy glucuronic acid <-> 2-deoxy-5-keto-D-gluconic acid | cytosol | 5.3.1.30 | 411902.9.peg.1498 | -
2-Deoxy-5-Keto-D-gluconate kinase | ATP + 2-deoxy-5-keto-D-gluconic acid -> ADP + 6-phosphonato-5-dehydro-2-deoxy-D-gluconate(3-) + H+ | cytosol | 2.7.1.92 | 411902.9.peg.1498 | -
Myo-Inositol 1-Phosphatase | H2O + 1D-myo-inositol 1-phosphate(2-) -> myo-inositol + phosphate | cytosol | 3.1.3.25 | 411902.9.peg.5103 | -
inositol 2 dehydrogenase | myo-inositol + NAD+ -> 2-Inosose + H+ + NADH | cytosol | 1.1.1.18 | 411902.9.peg.5850 | -
Myo-Inositol 3-Phosphatase | H2O + 1D-myo-inositol 3-phosphate(2-) -> myo-inositol + phosphate | cytosol | 3.1.3.25 | 411902.9.peg.5103 | -
Myo-Inositol 4-Phosphatase | H2O + 1D-myo-inositol 4-phosphate(2-) -> myo-inositol + phosphate | cytosol | 3.1.3.25 | 411902.9.peg.5103 | -